Organism: Oryza sativa Japonica Group
Source: MapMan bin assignment (MapMan store resource 541)

Genes assigned to this bin (2):
- LOC107276589 (uncharacterized LOC107276589)
- LOC4331046 (uncharacterized LOC4331046)

MapMan bin: Protein biosynthesis > organelle machinery > mitochondrial ribosome biogenesis > small ribosomal subunit proteome > component uS15m
Identifier: 17.6.1.3.14
Parent bin: Protein biosynthesis > organelle machinery > mitochondrial ribosome biogenesis > small ribosomal subunit proteome
